Organism: Poecilia mexicana. Proteins placed by automatic annotation (unreviewed entries).

Member: diacylglycerol kinase (ATP) (EC 2.7.1.107). Genes: ENSPMEG00000000700.1 (A0A3B3WMW8), ENSPMEG00000007748.1 (A0A3B3WTH5), ENSPMEG00000011879.1 (A0A3B3X408)
  a 1,2-diacyl-sn-glycerol + ATP = a 1,2-diacyl-sn-glycero-3-phosphate + ADP + H(+) [RHEA:10272]
  1,2-di-(9Z-octadecenoyl)-sn-glycerol + ATP = 1,2-di-(9Z-octadecenoyl)-sn-glycero-3-phosphate + ADP + H(+) [RHEA:40327]
Member: diacylglycerol kinase (ATP) (EC 2.7.1.107). Genes: ENSPMEG00000000807.1 (A0A3B3YD37), ENSPMEG00000014972.1 (A0A3B3YQB0)
  a 1,2-diacyl-sn-glycerol + ATP = a 1,2-diacyl-sn-glycero-3-phosphate + ADP + H(+) [RHEA:10272]
  1,2-di-(9Z-octadecenoyl)-sn-glycerol + ATP = 1,2-di-(9Z-octadecenoyl)-sn-glycero-3-phosphate + ADP + H(+) [RHEA:40327]
  1-octadecanoyl-2-(5Z,8Z,11Z,14Z-eicosatetraenoyl)-sn-glycerol + ATP = 1-octadecanoyl-2-(5Z,8Z,11Z,14Z-eicosatetraenoyl)-sn-glycero-3-phosphate + ADP + H(+) [RHEA:40323]
Member: diacylglycerol kinase (ATP) (EC 2.7.1.107); alkylglycerol kinase (EC 2.7.1.93). Genes: ENSPMEG00000000807.1 (A0A3B3YDQ4)
  a 1,2-diacyl-sn-glycerol + ATP = a 1,2-diacyl-sn-glycero-3-phosphate + ADP + H(+) [RHEA:10272]
  1,2-di-(9Z-octadecenoyl)-sn-glycerol + ATP = 1,2-di-(9Z-octadecenoyl)-sn-glycero-3-phosphate + ADP + H(+) [RHEA:40327]
  1-octadecanoyl-2-(5Z,8Z,11Z,14Z-eicosatetraenoyl)-sn-glycerol + ATP = 1-octadecanoyl-2-(5Z,8Z,11Z,14Z-eicosatetraenoyl)-sn-glycero-3-phosphate + ADP + H(+) [RHEA:40323]
  1,2-didecanoyl-sn-glycerol + ATP = 1,2-didecanoyl-sn-glycero-3-phosphate + ADP + H(+) [RHEA:43428]
  a 1-O-alkyl-sn-glycerol + ATP = a 1-O-alkyl-sn-glycero-3-phosphate + ADP + H(+) [RHEA:16937]
  1-O-hexadecyl-sn-glycerol + ATP = 1-O-hexadecyl-sn-glycero-3-phosphate + ADP + H(+) [RHEA:41672]
  1-O-alkyl-2-acyl-sn-glycerol + ATP = 1-O-alkyl-2-acyl-sn-glycero-3-phosphate + ADP + H(+) [RHEA:44072]
  1-O-hexadecyl-2-acetyl-sn-glycerol + ATP = 1-O-hexadecyl-2-acetyl-sn-glycero-3-phosphate + ADP + H(+) [RHEA:41676]
  1-O-hexadecyl-2-(5Z,8Z,11Z,14Z-eicosatetraenoyl)-sn-glycerol + ATP = 1-O-hexadecyl-2-(5Z,8Z,11Z,14Z-eicosatetraenoyl)-sn-glycero-3-phosphate + ADP + H(+) [RHEA:40403]
  1-hexadecanoyl-2-(9Z-octadecenoyl)-sn-glycerol + ATP = 1-hexadecanoyl-2-(9Z-octadecenoyl)-sn-glycero-3-phosphate + ADP + H(+) [RHEA:43416]
  1-O-hexadecyl-2-(9Z-octadecenoyl)-sn-glycerol + ATP = 1-O-hexadecyl-2-(9Z-octadecenoyl)-sn-glycero-3-phosphate + ADP + H(+) [RHEA:40407]
  1-hexadecanoyl-2-(5Z,8Z,11Z,14Z-eicosatetraenoyl)-sn-glycerol + ATP = 1-hexadecanoyl-2-(5Z,8Z,11Z,14Z-eicosatetraenoyl)-sn-glycero-3-phosphate + ADP + H(+) [RHEA:40335]
  1,2-di-(5Z,8Z,11Z,14Z)-eicosatetraenoyl-sn-glycerol + ATP = 1,2-di-(5Z,8Z,11Z,14Z)-eicosatetraenoyl-sn-glycero-3-phosphate + ADP + H(+) [RHEA:40351]
  1-eicosanoyl-2-(5Z,8Z,11Z,14Z)-eicosatetraenoyl-sn-glycerol + ATP = 1-eicosanoyl-2-(5Z,8Z,11Z,14Z)-eicosatetraenoyl-sn-glycero-3-phosphate + ADP + H(+) [RHEA:40331]
  1-octadecanoyl-2-(9Z-octadecenoyl)-sn-glycerol + ATP = 1-octadecanoyl-2-(9Z-octadecenoyl)-sn-glycero-3-phosphate + ADP + H(+) [RHEA:43424]
  1,2-ditetradecanoyl-sn-glycerol + ATP = 1,2-ditetradecanoyl-sn-glycero-3-phosphate + ADP + H(+) [RHEA:43444]
  1-octadecanoyl-2-(4Z,7Z,10Z,13Z,16Z,19Z-docosahexaenoyl)-sn-glycerol + ATP = 1-octadecanoyl-2-(4Z,7Z,10Z,13Z,16Z,19Z-docosahexaenoyl)-sn-glycero-3-phosphate + ADP + H(+) [RHEA:40359]
  1-(9Z-octadecenoyl)-2-hexadecanoyl-sn-glycerol + ATP = 1-(9Z)-octadecenoyl-2-hexadecanoyl-sn-glycero-3-phosphate + ADP + H(+) [RHEA:43420]
Member: diacylglycerol kinase (ATP) (EC 2.7.1.107); alkylglycerol kinase (EC 2.7.1.93). Genes: ENSPMEG00000000807.1 (A0A3B3WUZ2)
  a 1,2-diacyl-sn-glycerol + ATP = a 1,2-diacyl-sn-glycero-3-phosphate + ADP + H(+) [RHEA:10272]
  1,2-di-(9Z-octadecenoyl)-sn-glycerol + ATP = 1,2-di-(9Z-octadecenoyl)-sn-glycero-3-phosphate + ADP + H(+) [RHEA:40327]
  1-octadecanoyl-2-(5Z,8Z,11Z,14Z-eicosatetraenoyl)-sn-glycerol + ATP = 1-octadecanoyl-2-(5Z,8Z,11Z,14Z-eicosatetraenoyl)-sn-glycero-3-phosphate + ADP + H(+) [RHEA:40323]
  1,2-didecanoyl-sn-glycerol + ATP = 1,2-didecanoyl-sn-glycero-3-phosphate + ADP + H(+) [RHEA:43428]
  1-O-alkyl-2-acyl-sn-glycerol + ATP = 1-O-alkyl-2-acyl-sn-glycero-3-phosphate + ADP + H(+) [RHEA:44072]
  a 1-O-alkyl-sn-glycerol + ATP = a 1-O-alkyl-sn-glycero-3-phosphate + ADP + H(+) [RHEA:16937]
  1-O-hexadecyl-2-acetyl-sn-glycerol + ATP = 1-O-hexadecyl-2-acetyl-sn-glycero-3-phosphate + ADP + H(+) [RHEA:41676]
  1-O-hexadecyl-sn-glycerol + ATP = 1-O-hexadecyl-sn-glycero-3-phosphate + ADP + H(+) [RHEA:41672]
  1-O-hexadecyl-2-(5Z,8Z,11Z,14Z-eicosatetraenoyl)-sn-glycerol + ATP = 1-O-hexadecyl-2-(5Z,8Z,11Z,14Z-eicosatetraenoyl)-sn-glycero-3-phosphate + ADP + H(+) [RHEA:40403]
  1-hexadecanoyl-2-(9Z-octadecenoyl)-sn-glycerol + ATP = 1-hexadecanoyl-2-(9Z-octadecenoyl)-sn-glycero-3-phosphate + ADP + H(+) [RHEA:43416]
  1-O-hexadecyl-2-(9Z-octadecenoyl)-sn-glycerol + ATP = 1-O-hexadecyl-2-(9Z-octadecenoyl)-sn-glycero-3-phosphate + ADP + H(+) [RHEA:40407]
  1-hexadecanoyl-2-(5Z,8Z,11Z,14Z-eicosatetraenoyl)-sn-glycerol + ATP = 1-hexadecanoyl-2-(5Z,8Z,11Z,14Z-eicosatetraenoyl)-sn-glycero-3-phosphate + ADP + H(+) [RHEA:40335]
  1,2-di-(5Z,8Z,11Z,14Z)-eicosatetraenoyl-sn-glycerol + ATP = 1,2-di-(5Z,8Z,11Z,14Z)-eicosatetraenoyl-sn-glycero-3-phosphate + ADP + H(+) [RHEA:40351]
  1-eicosanoyl-2-(5Z,8Z,11Z,14Z)-eicosatetraenoyl-sn-glycerol + ATP = 1-eicosanoyl-2-(5Z,8Z,11Z,14Z)-eicosatetraenoyl-sn-glycero-3-phosphate + ADP + H(+) [RHEA:40331]
  1-octadecanoyl-2-(9Z-octadecenoyl)-sn-glycerol + ATP = 1-octadecanoyl-2-(9Z-octadecenoyl)-sn-glycero-3-phosphate + ADP + H(+) [RHEA:43424]
  1-(9Z-octadecenoyl)-2-hexadecanoyl-sn-glycerol + ATP = 1-(9Z)-octadecenoyl-2-hexadecanoyl-sn-glycero-3-phosphate + ADP + H(+) [RHEA:43420]
  1,2-ditetradecanoyl-sn-glycerol + ATP = 1,2-ditetradecanoyl-sn-glycero-3-phosphate + ADP + H(+) [RHEA:43444]
  1-octadecanoyl-2-(4Z,7Z,10Z,13Z,16Z,19Z-docosahexaenoyl)-sn-glycerol + ATP = 1-octadecanoyl-2-(4Z,7Z,10Z,13Z,16Z,19Z-docosahexaenoyl)-sn-glycero-3-phosphate + ADP + H(+) [RHEA:40359]
Member: diacylglycerol O-acyltransferase (EC 2.3.1.20); retinol O-fatty-acyltransferase (EC 2.3.1.76). Genes: ENSPMEG00000020406.1 (A0A3B3XRA2)
  1,2-di-(9Z-octadecenoyl)-sn-glycerol + hexadecanoyl-CoA = 1,2-di-(9Z)-octadecenoyl-3-hexadecanoyl-sn-glycerol + CoA [RHEA:38163]
  2,3-di-(9Z)-octadecenoyl-sn-glycerol + (9Z)-octadecenoyl-CoA = 1,2,3-tri-(9Z-octadecenoyl)-glycerol + CoA [RHEA:38439]
  2-(9Z-octadecenoyl)-glycerol + hexadecanoyl-CoA = 1-hexadecanoyl-2-(9Z-octadecenoyl)-sn-glycerol + CoA [RHEA:38071]
  2-(9Z-octadecenoyl)-glycerol + (9Z)-octadecenoyl-CoA = 1,2-di-(9Z-octadecenoyl)-sn-glycerol + CoA [RHEA:37911]
  1-(9Z-octadecenoyl)-glycerol + (9Z)-octadecenoyl-CoA = 1,2-di-(9Z-octadecenoyl)-glycerol + CoA [RHEA:37915]
  1,3-di-(9Z-octadecenoyl)-glycerol + (9Z)-octadecenoyl-CoA = 1,2,3-tri-(9Z-octadecenoyl)-glycerol + CoA [RHEA:38435]
  1,2-di-(9Z-octadecenoyl)-sn-glycerol + (9Z)-octadecenoyl-CoA = 1,2,3-tri-(9Z-octadecenoyl)-glycerol + CoA [RHEA:38219]
  1-O-(9Z-octadecyl)-3-(9Z-octadecenoyl)-glycerol + (9Z)-octadecenoyl-CoA = 1-O-(9Z-octadecenyl)-2,3-di-(9Z-octadecenoyl)glycerol + CoA [RHEA:55344]
  an acyl-CoA + a 1,2-diacyl-sn-glycerol = a triacyl-sn-glycerol + CoA [RHEA:10868]
  1-O-(9Z-octadecenyl)-glycerol + (9Z)-octadecenoyl-CoA = 1-O-(9Z-octadecyl)-3-(9Z-octadecenoyl)-glycerol + CoA [RHEA:55340]
  all-trans-retinol + an acyl-CoA = an all-trans-retinyl ester + CoA [RHEA:11488]
  1-octadecanoyl-2-(5Z,8Z,11Z,14Z-eicosatetraenoyl)-sn-glycerol + (9Z)-octadecenoyl-CoA = 1-octadecanoyl-2-(5Z,8Z,11Z,14Z)-eicosatetraenoyl-3-(9Z)-octadecenoyl-sn-glycerol + CoA [RHEA:38307]
  all-trans-retinol + hexadecanoyl-CoA = all-trans-retinyl hexadecanoate + CoA [RHEA:38175]
  hexadecane-1,2-diol + hexadecanoyl-CoA = 2-hydroxyhexadecyl hexadecanoate + CoA [RHEA:38171]
  1,2-di-(9Z-octadecenoyl)-glycerol + (9Z)-octadecenoate + H(+) = 1,2,3-tri-(9Z-octadecenoyl)-glycerol + H2O [RHEA:38379]
  hexadecane-1,2-diol + 2 hexadecanoyl-CoA = 1,2-O,O-dihexadecanoyl-1,2-hexadecanediol + 2 CoA [RHEA:38211]
  13-cis-retinol + hexadecanoyl-CoA = 13-cis-retinyl hexadecanoate + CoA [RHEA:55296]
  hexadecan-1-ol + hexadecanoyl-CoA = hexadecyl hexadecanoate + CoA [RHEA:38167]
Member: retinol O-fatty-acyltransferase (EC 2.3.1.76); diacylglycerol O-acyltransferase (EC 2.3.1.20). Genes: ENSPMEG00000011730.1 (A0A3B3YJ33)
  1,3-di-(9Z-octadecenoyl)-glycerol + (9Z)-octadecenoyl-CoA = 1,2,3-tri-(9Z-octadecenoyl)-glycerol + CoA [RHEA:38435]
  1-O-(9Z-octadecyl)-3-(9Z-octadecenoyl)-glycerol + (9Z)-octadecenoyl-CoA = 1-O-(9Z-octadecenyl)-2,3-di-(9Z-octadecenoyl)glycerol + CoA [RHEA:55344]
  2,3-di-(9Z)-octadecenoyl-sn-glycerol + (9Z)-octadecenoyl-CoA = 1,2,3-tri-(9Z-octadecenoyl)-glycerol + CoA [RHEA:38439]
  1,2-di-(9Z-octadecenoyl)-glycerol + (9Z)-octadecenoate + H(+) = 1,2,3-tri-(9Z-octadecenoyl)-glycerol + H2O [RHEA:38379]
  all-trans-retinol + hexadecanoyl-CoA = all-trans-retinyl hexadecanoate + CoA [RHEA:38175]
  all-trans-retinol + an acyl-CoA = an all-trans-retinyl ester + CoA [RHEA:11488]
  1-octadecanoyl-2-(5Z,8Z,11Z,14Z-eicosatetraenoyl)-sn-glycerol + (9Z)-octadecenoyl-CoA = 1-octadecanoyl-2-(5Z,8Z,11Z,14Z)-eicosatetraenoyl-3-(9Z)-octadecenoyl-sn-glycerol + CoA [RHEA:38307]
  1-O-(9Z-octadecenyl)-glycerol + (9Z)-octadecenoyl-CoA = 1-O-(9Z-octadecyl)-3-(9Z-octadecenoyl)-glycerol + CoA [RHEA:55340]
  2-(9Z-octadecenoyl)-glycerol + (9Z)-octadecenoyl-CoA = 1,2-di-(9Z-octadecenoyl)-sn-glycerol + CoA [RHEA:37911]
  1-(9Z-octadecenoyl)-glycerol + (9Z)-octadecenoyl-CoA = 1,2-di-(9Z-octadecenoyl)-glycerol + CoA [RHEA:37915]
  hexadecan-1-ol + hexadecanoyl-CoA = hexadecyl hexadecanoate + CoA [RHEA:38167]
  1,2-di-(9Z-octadecenoyl)-sn-glycerol + (9Z)-octadecenoyl-CoA = 1,2,3-tri-(9Z-octadecenoyl)-glycerol + CoA [RHEA:38219]
  2-(9Z-octadecenoyl)-glycerol + hexadecanoyl-CoA = 1-hexadecanoyl-2-(9Z-octadecenoyl)-sn-glycerol + CoA [RHEA:38071]
  13-cis-retinol + hexadecanoyl-CoA = 13-cis-retinyl hexadecanoate + CoA [RHEA:55296]
  hexadecane-1,2-diol + 2 hexadecanoyl-CoA = 1,2-O,O-dihexadecanoyl-1,2-hexadecanediol + 2 CoA [RHEA:38211]
  an acyl-CoA + a 1,2-diacyl-sn-glycerol = a triacyl-sn-glycerol + CoA [RHEA:10868]
  1,2-di-(9Z-octadecenoyl)-sn-glycerol + hexadecanoyl-CoA = 1,2-di-(9Z)-octadecenoyl-3-hexadecanoyl-sn-glycerol + CoA [RHEA:38163]
  hexadecane-1,2-diol + hexadecanoyl-CoA = 2-hydroxyhexadecyl hexadecanoate + CoA [RHEA:38171]
Member: diacylglycerol kinase (ATP) (EC 2.7.1.107). Genes: ENSPMEG00000011879.1 (A0A3B3X3X8), ENSPMEG00000012694.1 (A0A3B3X6P5), ENSPMEG00000000700.1 (A0A3B3Y8Z4), ENSPMEG00000007748.1 (A0A3B3YC55)
  1,2-di-(9Z-octadecenoyl)-sn-glycerol + ATP = 1,2-di-(9Z-octadecenoyl)-sn-glycero-3-phosphate + ADP + H(+) [RHEA:40327]
  a 1,2-diacyl-sn-glycerol + ATP = a 1,2-diacyl-sn-glycero-3-phosphate + ADP + H(+) [RHEA:10272]
Member: diacylglycerol kinase (ATP) (EC 2.7.1.107); acylglycerol kinase (EC 2.7.1.94); ceramide kinase (EC 2.7.1.138). Genes: ENSPMEG00000001991.1 (A0A3B3WF00)
  1,2-di-(9Z-octadecenoyl)-sn-glycerol + ATP = 1,2-di-(9Z-octadecenoyl)-sn-glycero-3-phosphate + ADP + H(+) [RHEA:40327]
  a 1,2-diacyl-sn-glycerol + ATP = a 1,2-diacyl-sn-glycero-3-phosphate + ADP + H(+) [RHEA:10272]
  a 1-acyl-sn-glycerol + ATP = a 1-acyl-sn-glycero-3-phosphate + ADP + H(+) [RHEA:33747]
  1-(5Z,8Z,11Z,14Z-eicosatetraenoyl)-sn-glycerol + ATP = 1-(5Z,8Z,11Z,14Z-eicosatetraenoyl)-sn-glycero-3-phosphate + ADP + H(+) [RHEA:43328]
  a monoacylglycerol + ATP = a monoacyl-sn-glycero-3-phosphate + ADP + H(+) [RHEA:19293]
  a 2-acylglycerol + ATP = a 2-acyl-sn-glycerol 3-phosphate + ADP + H(+) [RHEA:39847]
  an N-acylsphing-4-enine + ATP = an N-acylsphing-4-enine 1-phosphate + ADP + H(+) [RHEA:17929]
  1-hexadecanoyl-sn-glycerol + ATP = 1-hexadecanoyl-sn-glycero-3-phosphate + ADP + H(+) [RHEA:43308]
  N-(hexanoyl)sphing-4-enine + ATP = N-hexanoylsphing-4-enine 1-phosphate + ADP + H(+) [RHEA:43312]
  2-(5Z,8Z,11Z,14Z-eicosatetraenoyl)-glycerol + ATP = 2-(5Z,8Z,11Z,14Z-eicosatetraenoyl)-sn-glycero-3-phosphate + ADP + H(+) [RHEA:43316]
  1-(9Z-octadecenoyl)-sn-glycerol + ATP = 1-(9Z-octadecenoyl)-sn-glycero-3-phosphate + ADP + H(+) [RHEA:41079]
Member: diacylglycerol kinase (ATP) (EC 2.7.1.107). Genes: ENSPMEG00000014972.1 (A0A3B3XCH2)
  1,2-di-(9Z-octadecenoyl)-sn-glycerol + ATP = 1,2-di-(9Z-octadecenoyl)-sn-glycero-3-phosphate + ADP + H(+) [RHEA:40327]
  a 1,2-diacyl-sn-glycerol + ATP = a 1,2-diacyl-sn-glycero-3-phosphate + ADP + H(+) [RHEA:10272]
  1-octadecanoyl-2-(5Z,8Z,11Z,14Z-eicosatetraenoyl)-sn-glycerol + ATP = 1-octadecanoyl-2-(5Z,8Z,11Z,14Z-eicosatetraenoyl)-sn-glycero-3-phosphate + ADP + H(+) [RHEA:40323]
Member: diacylglycerol kinase (ATP) (EC 2.7.1.107). Genes: ENSPMEG00000015238.1 (A0A3B3XD40), ENSPMEG00000003092.1 (A0A3B3Y588), ENSPMEG00000012708.1 (A0A3B3YLJ2)
  1,2-di-(9Z-octadecenoyl)-sn-glycerol + ATP = 1,2-di-(9Z-octadecenoyl)-sn-glycero-3-phosphate + ADP + H(+) [RHEA:40327]
  a 1,2-diacyl-sn-glycerol + ATP = a 1,2-diacyl-sn-glycero-3-phosphate + ADP + H(+) [RHEA:10272]
  1-octadecanoyl-2-(5Z,8Z,11Z,14Z-eicosatetraenoyl)-sn-glycerol + ATP = 1-octadecanoyl-2-(5Z,8Z,11Z,14Z-eicosatetraenoyl)-sn-glycero-3-phosphate + ADP + H(+) [RHEA:40323]
  1,2-didecanoyl-sn-glycerol + ATP = 1,2-didecanoyl-sn-glycero-3-phosphate + ADP + H(+) [RHEA:43428]
Member: diacylglycerol kinase (ATP) (EC 2.7.1.107); alkylglycerol kinase (EC 2.7.1.93). Genes: ENSPMEG00000001426.1 (A0A3B3WCI7)
  1,2-di-(9Z-octadecenoyl)-sn-glycerol + ATP = 1,2-di-(9Z-octadecenoyl)-sn-glycero-3-phosphate + ADP + H(+) [RHEA:40327]
  a 1,2-diacyl-sn-glycerol + ATP = a 1,2-diacyl-sn-glycero-3-phosphate + ADP + H(+) [RHEA:10272]
  1-octadecanoyl-2-(5Z,8Z,11Z,14Z-eicosatetraenoyl)-sn-glycerol + ATP = 1-octadecanoyl-2-(5Z,8Z,11Z,14Z-eicosatetraenoyl)-sn-glycero-3-phosphate + ADP + H(+) [RHEA:40323]
  1,2-didecanoyl-sn-glycerol + ATP = 1,2-didecanoyl-sn-glycero-3-phosphate + ADP + H(+) [RHEA:43428]
  a 1-O-alkyl-sn-glycerol + ATP = a 1-O-alkyl-sn-glycero-3-phosphate + ADP + H(+) [RHEA:16937]
  1-O-alkyl-2-acyl-sn-glycerol + ATP = 1-O-alkyl-2-acyl-sn-glycero-3-phosphate + ADP + H(+) [RHEA:44072]
  1-O-hexadecyl-2-acetyl-sn-glycerol + ATP = 1-O-hexadecyl-2-acetyl-sn-glycero-3-phosphate + ADP + H(+) [RHEA:41676]
  1-O-hexadecyl-sn-glycerol + ATP = 1-O-hexadecyl-sn-glycero-3-phosphate + ADP + H(+) [RHEA:41672]
  1-O-hexadecyl-2-(5Z,8Z,11Z,14Z-eicosatetraenoyl)-sn-glycerol + ATP = 1-O-hexadecyl-2-(5Z,8Z,11Z,14Z-eicosatetraenoyl)-sn-glycero-3-phosphate + ADP + H(+) [RHEA:40403]
  1-hexadecanoyl-2-(9Z-octadecenoyl)-sn-glycerol + ATP = 1-hexadecanoyl-2-(9Z-octadecenoyl)-sn-glycero-3-phosphate + ADP + H(+) [RHEA:43416]
  1-O-hexadecyl-2-(9Z-octadecenoyl)-sn-glycerol + ATP = 1-O-hexadecyl-2-(9Z-octadecenoyl)-sn-glycero-3-phosphate + ADP + H(+) [RHEA:40407]
  1,2-dihexadecanoyl-sn-glycerol + ATP = 1,2-dihexadecanoyl-sn-glycero-3-phosphate + ADP + H(+) [RHEA:63324]
  2-(9Z-octadecenoyl)-glycerol + ATP = 2-(9Z-octadecenoyl)-sn-glycero-3-phosphate + ADP + H(+) [RHEA:63328]
Member: diacylglycerol kinase (ATP) (EC 2.7.1.107); alkylglycerol kinase (EC 2.7.1.93). Genes: ENSPMEG00000000807.1 (A0A3B3WV29)
  1,2-di-(9Z-octadecenoyl)-sn-glycerol + ATP = 1,2-di-(9Z-octadecenoyl)-sn-glycero-3-phosphate + ADP + H(+) [RHEA:40327]
  a 1,2-diacyl-sn-glycerol + ATP = a 1,2-diacyl-sn-glycero-3-phosphate + ADP + H(+) [RHEA:10272]
  1-octadecanoyl-2-(5Z,8Z,11Z,14Z-eicosatetraenoyl)-sn-glycerol + ATP = 1-octadecanoyl-2-(5Z,8Z,11Z,14Z-eicosatetraenoyl)-sn-glycero-3-phosphate + ADP + H(+) [RHEA:40323]
  1,2-didecanoyl-sn-glycerol + ATP = 1,2-didecanoyl-sn-glycero-3-phosphate + ADP + H(+) [RHEA:43428]
  1-O-alkyl-2-acyl-sn-glycerol + ATP = 1-O-alkyl-2-acyl-sn-glycero-3-phosphate + ADP + H(+) [RHEA:44072]
  a 1-O-alkyl-sn-glycerol + ATP = a 1-O-alkyl-sn-glycero-3-phosphate + ADP + H(+) [RHEA:16937]
  1-O-hexadecyl-sn-glycerol + ATP = 1-O-hexadecyl-sn-glycero-3-phosphate + ADP + H(+) [RHEA:41672]
  1-O-hexadecyl-2-acetyl-sn-glycerol + ATP = 1-O-hexadecyl-2-acetyl-sn-glycero-3-phosphate + ADP + H(+) [RHEA:41676]
  1-O-hexadecyl-2-(5Z,8Z,11Z,14Z-eicosatetraenoyl)-sn-glycerol + ATP = 1-O-hexadecyl-2-(5Z,8Z,11Z,14Z-eicosatetraenoyl)-sn-glycero-3-phosphate + ADP + H(+) [RHEA:40403]
  1-hexadecanoyl-2-(9Z-octadecenoyl)-sn-glycerol + ATP = 1-hexadecanoyl-2-(9Z-octadecenoyl)-sn-glycero-3-phosphate + ADP + H(+) [RHEA:43416]
  1-O-hexadecyl-2-(9Z-octadecenoyl)-sn-glycerol + ATP = 1-O-hexadecyl-2-(9Z-octadecenoyl)-sn-glycero-3-phosphate + ADP + H(+) [RHEA:40407]
  1-hexadecanoyl-2-(5Z,8Z,11Z,14Z-eicosatetraenoyl)-sn-glycerol + ATP = 1-hexadecanoyl-2-(5Z,8Z,11Z,14Z-eicosatetraenoyl)-sn-glycero-3-phosphate + ADP + H(+) [RHEA:40335]
  1,2-di-(5Z,8Z,11Z,14Z)-eicosatetraenoyl-sn-glycerol + ATP = 1,2-di-(5Z,8Z,11Z,14Z)-eicosatetraenoyl-sn-glycero-3-phosphate + ADP + H(+) [RHEA:40351]
  1-eicosanoyl-2-(5Z,8Z,11Z,14Z)-eicosatetraenoyl-sn-glycerol + ATP = 1-eicosanoyl-2-(5Z,8Z,11Z,14Z)-eicosatetraenoyl-sn-glycero-3-phosphate + ADP + H(+) [RHEA:40331]
  1-octadecanoyl-2-(9Z-octadecenoyl)-sn-glycerol + ATP = 1-octadecanoyl-2-(9Z-octadecenoyl)-sn-glycero-3-phosphate + ADP + H(+) [RHEA:43424]
  1-(9Z-octadecenoyl)-2-hexadecanoyl-sn-glycerol + ATP = 1-(9Z)-octadecenoyl-2-hexadecanoyl-sn-glycero-3-phosphate + ADP + H(+) [RHEA:43420]
  1-octadecanoyl-2-(4Z,7Z,10Z,13Z,16Z,19Z-docosahexaenoyl)-sn-glycerol + ATP = 1-octadecanoyl-2-(4Z,7Z,10Z,13Z,16Z,19Z-docosahexaenoyl)-sn-glycero-3-phosphate + ADP + H(+) [RHEA:40359]
  1,2-ditetradecanoyl-sn-glycerol + ATP = 1,2-ditetradecanoyl-sn-glycero-3-phosphate + ADP + H(+) [RHEA:43444]
Member: diacylglycerol kinase (ATP) (EC 2.7.1.107); alkylglycerol kinase (EC 2.7.1.93). Genes: ENSPMEG00000001426.1 (A0A3B3WCL8)
  1,2-di-(9Z-octadecenoyl)-sn-glycerol + ATP = 1,2-di-(9Z-octadecenoyl)-sn-glycero-3-phosphate + ADP + H(+) [RHEA:40327]
  a 1,2-diacyl-sn-glycerol + ATP = a 1,2-diacyl-sn-glycero-3-phosphate + ADP + H(+) [RHEA:10272]
  1-octadecanoyl-2-(5Z,8Z,11Z,14Z-eicosatetraenoyl)-sn-glycerol + ATP = 1-octadecanoyl-2-(5Z,8Z,11Z,14Z-eicosatetraenoyl)-sn-glycero-3-phosphate + ADP + H(+) [RHEA:40323]
  1,2-didecanoyl-sn-glycerol + ATP = 1,2-didecanoyl-sn-glycero-3-phosphate + ADP + H(+) [RHEA:43428]
  1-O-alkyl-2-acyl-sn-glycerol + ATP = 1-O-alkyl-2-acyl-sn-glycero-3-phosphate + ADP + H(+) [RHEA:44072]
  a 1-O-alkyl-sn-glycerol + ATP = a 1-O-alkyl-sn-glycero-3-phosphate + ADP + H(+) [RHEA:16937]
  1-O-hexadecyl-sn-glycerol + ATP = 1-O-hexadecyl-sn-glycero-3-phosphate + ADP + H(+) [RHEA:41672]
  1-O-hexadecyl-2-acetyl-sn-glycerol + ATP = 1-O-hexadecyl-2-acetyl-sn-glycero-3-phosphate + ADP + H(+) [RHEA:41676]
  1-O-hexadecyl-2-(5Z,8Z,11Z,14Z-eicosatetraenoyl)-sn-glycerol + ATP = 1-O-hexadecyl-2-(5Z,8Z,11Z,14Z-eicosatetraenoyl)-sn-glycero-3-phosphate + ADP + H(+) [RHEA:40403]
  1-hexadecanoyl-2-(9Z-octadecenoyl)-sn-glycerol + ATP = 1-hexadecanoyl-2-(9Z-octadecenoyl)-sn-glycero-3-phosphate + ADP + H(+) [RHEA:43416]
  1-O-hexadecyl-2-(9Z-octadecenoyl)-sn-glycerol + ATP = 1-O-hexadecyl-2-(9Z-octadecenoyl)-sn-glycero-3-phosphate + ADP + H(+) [RHEA:40407]
  1,2-dihexadecanoyl-sn-glycerol + ATP = 1,2-dihexadecanoyl-sn-glycero-3-phosphate + ADP + H(+) [RHEA:63324]
  2-(9Z-octadecenoyl)-glycerol + ATP = 2-(9Z-octadecenoyl)-sn-glycero-3-phosphate + ADP + H(+) [RHEA:63328]
Member: diacylglycerol kinase (ATP) (EC 2.7.1.107). Genes: ENSPMEG00000002487.1 (A0A3B3WG47)
  1,2-di-(9Z-octadecenoyl)-sn-glycerol + ATP = 1,2-di-(9Z-octadecenoyl)-sn-glycero-3-phosphate + ADP + H(+) [RHEA:40327]
  a 1,2-diacyl-sn-glycerol + ATP = a 1,2-diacyl-sn-glycero-3-phosphate + ADP + H(+) [RHEA:10272]
  1-octadecanoyl-2-(9Z,12Z)-octadecadienoyl-sn-glycerol + ATP = 1-octadecanoyl-2-(9Z,12Z-octadecadienoyl)-sn-glycero-3-phosphate + ADP + H(+) [RHEA:40339]
  1,2-di-(5Z,8Z,11Z,14Z)-eicosatetraenoyl-sn-glycerol + ATP = 1,2-di-(5Z,8Z,11Z,14Z)-eicosatetraenoyl-sn-glycero-3-phosphate + ADP + H(+) [RHEA:40351]
  1-eicosanoyl-2-(5Z,8Z,11Z,14Z)-eicosatetraenoyl-sn-glycerol + ATP = 1-eicosanoyl-2-(5Z,8Z,11Z,14Z)-eicosatetraenoyl-sn-glycero-3-phosphate + ADP + H(+) [RHEA:40331]
  1-hexadecanoyl-2-(5Z,8Z,11Z,14Z-eicosatetraenoyl)-sn-glycerol + ATP = 1-hexadecanoyl-2-(5Z,8Z,11Z,14Z-eicosatetraenoyl)-sn-glycero-3-phosphate + ADP + H(+) [RHEA:40335]
  1,2-di-(9Z,12Z-octadecadienoyl)-sn-glycerol + ATP = 1,2-di-(9Z,12Z-octadecadienoyl)-sn-glycero-3-phosphate + ADP + H(+) [RHEA:40355]

Pathway: glycerolipid metabolism (lipid metabolism) in Poecilia mexicana.
